Chromatin organisation > post-translational histone modification > histone lysine methylation > JmjC group histone demethylase activities > histone demethylase (PKDM12)
Physcomitrium patens, MapMan bin assignment (PLAZA 5.0)

Identifier: 12.3.3.8.8
Parent bin: Chromatin organisation > post-translational histone modification > histone lysine methylation > JmjC group histone demethylase activities

Genes assigned to this bin (1):
- LOC112294064 (lysine-specific demethylase JMJ30)
